# Peroxisome - Campylobacter bilis
KEGG pathway cbii04146
Organism: Campylobacter bilis (Prokaryotes > Bacteria > Campylobacterota > Campylobacter)
Projected from a reference pathway through KEGG orthologs, so not all of it need apply to this organism.
Only part of this genome's gene assignments is listed here.
Class: Cellular Processes > Transport and catabolism

[Genes]
ACEN41_02155: isocitrate dehydrogenase [K00031; EC 1.1.1.42]
ACEN41_05960: catalase [K03781; EC 1.11.1.6]
sodB (ACEN41_00565): superoxide dismutase, Fe-Mn family [K04564; EC 1.15.1.1]
